Gut microbiome atlas model msp_0561, a genome-scale metabolic model of unclassified Lachnospiraceae (metagenomic species pangenome msp_0561): subsystems with one or two reactions
The model file names no subsystems; reactions are grouped by the subsystem or pathway that their identifiers have in BiGG, VMH, KEGG or MetaCyc, so a group may be only a fragment of its pathway.

(aminomethyl)phosphonate degradation
1. Pyrophosphate phosphohydrolase, EC 3.6.1.1
   H2O + PPi => 2 Phosphate + 2 H+  (cytosol)

pyruvate fermentation to acetate and lactate I
1. pyruvate:NAD+ 2-oxidoreductase (CoA-acetylating), EC 1.2.4.1, 1.8.1.4, 2.3.1.12, 1.2.1.51
   NAD + CoA + Pyruvate => NADH + CO2 + Acetyl-CoA  (cytosol)

superoxide radicals degradation
1. Superoxide:superoxide oxidoreductase, EC 1.15.1.1
   2 O2- => O2 + H2O2  (cytosol)

glucose and glucose-1-phosphate degradation
1. D-Glucose-1-phosphate phosphohydrolase, EC 3.1.3.10
   H2O + Glucose-1-phosphate => Phosphate + D-Glucose + H+  (cytosol)

D-Alanine metabolism
1. L-Alanine racemase, EC 5.1.1.1
   L-Alanine <=> D-Alanine  (cytosol)
2. D-AlanineD-Alanine ligase (ADP-forming), EC 6.3.2.4
   ATP + 2 D-Alanine => ADP + Phosphate + H+ + Ala-Ala  (cytosol)

Synthesis and degradation of ketone bodies
1. (S)-3-Hydroxy-3-methylglutaryl-CoA acetoacetate-lyase, EC 4.1.3.4
   HMG-CoA <=> Acetyl-CoA + Acetoacetate  (cytosol)
2. Succinyl-CoA:3-oxo-acid CoA-transferase, EC 2.8.3.5
   Succinyl-CoA + Acetoacetate <=> Succinate + Acetoacetyl-CoA  (cytosol)

S-methyl-5-thio-alpha-D-ribose 1-phosphate degradation II
1. O-Acetyl-L-homoserine acetate-lyase (adding methanethiol), EC 2.5.1.49, 4.2.99.10
   MTTL + O-Acetyl-L-homoserine => Acetate + L-Methionine + H+  (cytosol)

Phosphonate and phosphinate metabolism
1. Phosphoenolpyruvate 2,3-phosphonomutase, EC 5.4.2.9
   Phosphoenolpyruvate => H+ + 3-Phosphonopyruvate  (cytosol)
2. acetyl-CoA:demethylphosphinothricin N-acetyltransferase, EC 2.3.1.-, 2.3.1.183
   Acetyl-CoA + Demethylphosphinothricin <=> CoA + N-Adpt  (cytosol)

sorbitol biosynthesis II
1. D-Glucose:D-fructose oxidoreductase, EC 1.1.99.28
   D-Glucose + D-Fructose => Gluconolactone + Sorbitol  (cytosol)

beta-alanine biosynthesis II
1. Propanoate:CoA ligase (AMP-forming), EC 6.2.1.17, 6.2.1.1
   ATP + CoA + H+ + Propionate => PPi + AMP + Propionyl-CoA  (cytosol)

Folate biosynthesis
1. Tetrahydrofolate:L-glutamate gamma-ligase (ADP-forming), EC 6.3.2.17
   ATP + L-Glutamate + Tetrahydrofolate => ADP + Phosphate + H+ + THF-L-glutamate  (cytosol)
2. 7,8-dihydropteroate:L-glutamate ligase (ADP-forming), EC 6.3.2.12, 6.3.2.17
   ATP + L-Glutamate + Dihydropteroate => ADP + Phosphate + H+ + Dihydrofolate  (cytosol)

choline-O-sulfate degradation
1. Choline sulfate sulfohydrolase, EC 3.1.6.6
   H2O + Choline sulfate => Sulfate + H+ + Choline  (cytosol)

Carbon fixation in photosynthetic organisms
1. D-Fructose 6-phosphate:D-glyceraldehyde-3-phosphate glycolaldehyde, EC 2.2.1.1
   D-fructose-6-phosphate + Glyceraldehyde3-phosphate <=> D-Xylulose5-phosphate + D-Erythrose4-phosphate  (cytosol)
2. Sedoheptulose 1,7-bisphosphate D-glyceraldehyde-3-phosphate-lyase, EC 4.1.2.13
   Sedoheptulose 1,7-bisphosphate <=> Glycerone-phosphate + D-Erythrose4-phosphate  (cytosol)

Biotin metabolism
1. Biotin:CoA ligase (AMP-forming), EC 6.2.1.11, 6.3.4.9, 6.3.4.10, 6.3.4.11, 6.3.4.15
   PPi + Biotinyl-5-AMP => ATP + H+ + BIOT  (cytosol)
2. Biotinyl-5'-AMP:apo-[carboxylase] ligase (AMP-forming), EC 6.3.4.9, 6.3.4.10, 6.3.4.11, 6.3.4.15
   Biotinyl-5-AMP + Apo-[carboxylase] => AMP + Holo-[carboxylase]  (cytosol)

Fatty acid elongation
1. Acetyl-CoA:acetyl-CoA C-acetyltransferase, EC 2.3.1.9, 2.3.1.16
   CoA + 3-Oxohexanoyl-CoA => Acetyl-CoA + Butyryl-CoA  (cytosol)

Toluene degradation
1. 4-hydroxybenzaldehyde:NAD+ oxidoreductase, EC 1.2.1.28, 1.2.1.64, 1.2.1.67
   H2O + NAD + p-Hydroxybenzaldehyde => NADH + 2 H+ + 4-Hydroxybenzoate  (cytosol)

succinoglycan biosynthesis
1. UDP galactose:undecaprenyl-phosphate galactose phosphotransferase, EC 2.7.8.6
   UDP-galactose + Undecaprenylphosphate <=> UMP + alpha-D-Galactosyl-diphosphoundecaprenol  (cytosol)

D-arabinose degradation II
1. D-Arabinose ketol-isomerase, EC 5.3.1.3
   D-Arabinose <=> D-Ribulose  (cytosol)

L-idonate degradation
1. D-Gluconate:NAD+ 5-oxidoreductase, EC 1.1.1.69
   NADH + H+ + 5-Dehydrogluconate => NAD + GLCN  (cytosol)
2. D-Gluconate:NADP+ 5-oxidoreductase, EC 1.1.1.69
   NADPH + H+ + 5-Dehydrogluconate => NADP + GLCN  (cytosol)

sedoheptulose bisphosphate bypass
1. ATP:Sedoheptulose 7-phosphate 1-phosphotransferase, EC 2.7.1.11
   ATP + Sedoheptulose7-phosphate => ADP + Sedoheptulose 1,7-bisphosphate  (cytosol)

L-lysine biosynthesis I
1. L-Aspartate-4-semialdehyde hydro-lyase (adding pyruvate and, EC 4.2.1.52
   Pyruvate + L-Aspartate4-semialdehyde => 2 H2O + H+ + Dihydrodipicolinate  (cytosol)

phenylmercury acetate degradation
1. Hg:NADP+ oxidoreductase, EC 1.16.1.1
   NADP + Hg => NADPH + H+ + Hg2+  (cytosol)

superpathway of seleno-compound metabolism
1. O3-Acetyl-L-serine acetate-lyase (adding hydrogen sulfide), EC 2.5.1.47
   O-Acetyl-L-serine + Selenide <=> Acetate + H+ + Selenocysteine  (cytosol)

Caprolactam degradation
1. epsilon-Caprolactone lactonohydrolase, EC 3.1.1.17
   H2O + 2-Oxepanone => H+ + 6-Hydroxyhexanoate  (cytosol)
2. 6-Hydroxyhexanoate:NADP+ oxidoreductase, EC 1.1.1.2
   NADPH + H+ + 6-Oxohexanoate => NADP + 6-Hydroxyhexanoate  (cytosol)

enterobacterial common antigen biosynthesis
1. dTDP-4-amino-4,6-dideoxy-D-galactose:2-oxoglutarate aminotransferase, EC 2.6.1.59, 2.6.1.33
   2-Oxoglutarate + dTDP-4-amino-4,6-dideoxy-D-galactose => L-Glutamate + dTDP-4-oxo-6-deoxy-D-glucose  (cytosol)
2. UDP-N-acetylglucosamine:undecaprenylphosphate N-acetylglucosamine -1-phosphate transferase, EC 2.7.8.33
   UDP-N-acetylglucosamine + Undecaprenylphosphate <=> UMP + Undecaprenyl diphospho N-acetyl-glucosamine  (cytosol)

Ether lipid metabolism
1. 1-Alkyl-2-acetyl-sn-glycero-3-phosphocholine acetohydrolase, EC 3.1.1.47
   H2O + 2-Acetyl-1-alkyl-sn-glycero-3-phosphocholine => Acetate + H+ + 1-Alkyl-sn-glycero-3-phosphocholine  (cytosol)
2. Acetyl-CoA:1-alkyl-sn-glycero-3-phosphate 2-O-acetyltransferase, EC 2.3.1.51
   Acyl-CoA + 1-Alkyl-sn-glycero-3-phosphate => CoA + 2-Acyl-1-alkyl-sn-glycero-3-phosphate  (cytosol)

lactose degradation II
1. 3-Ketolactose galactohydrolase, EC 3.2.1.23
   H2O + 3-Ketolactose => beta-D-Glucose + 3-Keto-beta-D-galactose  (cytosol)

Tyrosine metabolism
1. 3,4-Dihydroxyphenylethyleneglycol:NAD+ oxidoreductase, EC 1.1.1.1
   NADH + H+ + 3,4-Dihydroxymandelaldehyde => NAD + 3,4-Dihydroxyphenylethyleneglycol  (cytosol)

Phenylpropanoid biosynthesis
1. beta-D-Glucosyl-2-coumarinate glucohydrolase, EC 3.2.1.21
   H2O + beta-D-Glucosyl-2-coumarinate => D-Glucose + 2-Coumarinate  (cytosol)
2. S-adenosyl-L-methionine:caffeoyl-CoA 3-O-methyltransferase, EC 2.1.1.104
   S-Adenosyl-L-methionine + 5-Hydroxyferuloyl-CoA <=> S-Adenosyl-homocysteine + H+ + Sinapoyl-CoA  (cytosol)

Styrene degradation
1. rxn03798, EC 2.8.3.1
   Acetate + Lactoyl-CoA <=> Acetyl-CoA + L-Lactate  (cytosol)
2. phenylacetonitrile aminohydrolase, EC 3.5.5.1
   NH3 + PACT => 2 H2O + H+ + Benzyl cyanide  (cytosol)

acetyl-CoA fermentation to butanoate II
1. (S)-3-Hydroxybutanoyl-CoA:NADP+ oxidoreductase, EC 1.1.1.157
   NADPH + H+ + Acetoacetyl-CoA => NADP + 3-Hydroxybutanoyl-CoA  (cytosol)

Butirosin and neomycin biosynthesis
1. FMNH2:NAD+ oxidoreductase, EC 1.5.1.29
   NADH + FMN + H+ => NAD + FMNH2  (cytosol)
2. FMNH2:NADP+ oxidoreductase, EC 1.5.1.29
   NADPH + FMN + H+ => NADP + FMNH2  (cytosol)

Limonene and pinene degradation
1. Aldehyde:NAD+ oxidoreductase, EC 1.2.1.3
   H2O + NAD + Perillaldehyde => NADH + 2 H+ + Perillic acid  (cytosol)
2. 4-isopropenyl-7-methyloxepan-2-one lactonohydrolase, EC 3.1.1.83
   H2O + (4S,7R)-4-Isopropenyl-7-methyl-2-oxo-oxepanone => (3S)-6-Hydroxy-3-isopropenyl-heptanoate  (cytosol)

Biosynthesis of ansamycins
1. sedoheptulose-7-phosphate:D-glyceraldehyde-3-phosphate, EC 2.2.1.1
   ribose-5-phosphate + Aminofructose 6-phosphate => Sedoheptulose7-phosphate + Iminoerythrose 4-phosphate  (cytosol)
2. rxn04447
   NADH + H+ + UDP-3-ketoglucose => NAD + UDP-glucose  (cytosol)

Biosynthesis of vancomycin group antibiotics
1. rxn04480
   H+ + Pyridoxamine phosphate + dTDP 1-ester with (6R)-5,6-dihydro-4-hydroxy-6-methyl-5-oxo-2H-pyran <=> Pyridoxal phosphate + dTDP-3-amino-2,3,6-trideoxy-D-threo-hexopyranos-4-ulose  (cytosol)

Naphthalene degradation
1. alcohol:NAD+ oxidoreductase, EC 1.1.1.1
   NADH + H+ + 1-Naphthaldehyde => NAD + 1-Naphthalenemethanol  (cytosol)
2. alcohol:NAD+ oxidoreductase, EC 1.1.1.1
   NADH + H+ + 2-Naphthaldehyde => NAD + (2-Naphthyl)methanol  (cytosol)

colanic acid building blocks biosynthesis
1. rxn04865, EC 1.1.1.271
   GDP-4-dehydro-D-rhamnose <=> GDP-4-keto-6-L-deoxygalactose  (cytosol)

long-chain fatty acid activation
1. fatty-acid--CoA ligase (tetradecanoate), EC 6.2.1.3
   ATP + CoA + H+ + Myristic acid => PPi + AMP + Myristoyl-CoA  (cytosol)

S-adenosyl-L-methionine cycle I
1. S-(5-deoxy-D-ribos-5-yl)-L-homocysteine homocysteine-lyase, EC 4.4.1.21
   S-Ribosylhomocysteine => Homocysteine + 4-5-dihydroxy-2-3-pentanedione  (cytosol)

Glycosphingolipid biosynthesis - ganglio series
1. D-Galactosyl-N-acetyl-D-galactosaminyl-(N-acetylneuraminyl)-D-, EC 3.2.1.23
   H2O + GM1 => Galactose + GM2  (cytosol)
2. N-Acetyl-D-galactosaminyl-(N-acetylneuraminyl)-D-galactosyl-D-, EC 3.2.1.52
   H2O + GM2 => N-Acetyl-D-chondrosamine + GM3  (cytosol)

arsenate detoxification I (glutaredoxin)
1. S-adenosyl-L-methionine:methylarsonite As-methyltransferase, EC 2.1.1.137
   S-Adenosyl-L-methionine + Methylarsonite <=> S-Adenosyl-homocysteine + 2 H+ + Cacodylate  (cytosol)

UREA CYCLE
1. rxn07456, EC 6.3.5.5
   2 ATP + NH3 + H2CO3 => 2 ADP + Phosphate + H+ + Carbamoylphosphate  (cytosol)

vancomycin resistance I
1. D-Ala-D-Ala dipeptidase, EC 3.4.13.22, 3.4.17.14
   H2O + Ala-Ala <=> 2 D-Alanine  (cytosol)

Biosynthesis of unsaturated fatty acids
1. rxn07573, EC 1.1.1.-
   NADPH + H+ + 3-Oxostearoyl-CoA => NADP + 3-Hydroxystearoyl-CoA  (cytosol)

superpathway of fatty acid biosynthesis II (plant)
1. enoyl-[acyl-carrier-protein] reductase (NADH) (n-C16:0), EC 1.3.1.9
   NADH + H+ + (2E)-Hexadecenoyl-[acp] => NAD + Palmitoyl-ACP  (cytosol)

palmitate biosynthesis I (animals and fungi)
1. enoyl-[acyl-carrier-protein] reductase (NADPH) (n-C16:0), EC 1.3.1.10
   NADPH + H+ + (2E)-Hexadecenoyl-[acp] => NADP + Palmitoyl-ACP  (cytosol)

superpathway of branched chain amino acid biosynthesis
1. ketol-acid reductoisomerase (2-Acetolactate), EC 1.1.1.86
   NADPH + H+ + 2-Aceto-2-hydroxybutanoate => NADP + 2,3-Dihydroxy-3-methylvalerate  (cytosol)

spermine and spermidine degradation I
1. Spermidine acetyltransferase, EC 2.3.1.57
   Acetyl-CoA + Spermidine => CoA + H+ + N1-Acetylspermidine  (cytosol)

superpathway of phospholipid biosynthesis I (bacteria)
1. stearoyl-glycerol-3-phosphate O-acyltransferase, EC 2.3.1.15
   Glycerol-3-phosphate + strcoa => CoA + 1-octadecanoyl-sn-glycerol 3-phosphate  (cytosol)

Flavone and flavonol biosynthesis
1. beta-D-glucuronoside glucuronosohydrolase, EC 3.2.1.31
   H2O + Luteolin 7-O-[beta-D-glucuronosyl-(1->2)-beta-D-glucuronide]-4'-O-beta-D- glucuronide => Glucuronate + Luteolin 7-O-beta-D-diglucuronide  (cytosol)

1,5-anhydrofructose degradation
1. 1,5-anhydro-D-mannitol:NADP+ oxidoreductase, EC 1.1.1.292
   NADPH + H+ + 1,5-Anhydro-D-fructose => NADP + 1,5-Anhydro-D-mannitol  (cytosol)

Drug metabolism - cytochrome P450
1. Monoethylglycinexylidide amidohydrolase, EC 3.1.1.1
   H2O + Monoethylglycinexylidide <=> H+ + 2,6-DMA + N-Ethylglycine  (cytosol)

sulfide oxidation III (persulfide dioxygenase)
1. S-sulfanylglutathione:oxygen oxidoreductase, EC 1.13.11.18
   H2O + O2 + S-Sulfanylglutathione => GSH + Sulfite  (cytosol)

ketogluconate metabolism
1. 2-dehydro-L-idonate:NADP+ 5-oxidoreductase, EC 1.1.1.274
   NADP + L-Sorbosonate <=> NADPH + H+ + 2,5-diketo-D-gluconate  (cytosol)

ATP biosynthesis
1. ATP synthase (four protons for one ATP) (periplasm), EC 3.6.3.14, 7.1.2.2
   ADP [cytosol] + Phosphate [cytosol] + 4 H+ [extracellularC] => H2O [cytosol] + ATP [cytosol] + 3 H+ [cytosol]

L-leucine degradation I
1. 4-Methyl-2-oxopentanoate:NAD+ oxidoreductase, EC 1.2.1.25
   ADP + Phosphate + Isovaleryl-CoA => ATP + CoA + Isovaleric acid  (cytosol)